Organism: Spirodela polyrhiza
Source: MapMan bin assignment (MapMan store resource 545)

Genes assigned to this bin (1):
- spipo29g0021000

MapMan bin: Photosynthesis > photophosphorylation > chlororespiration > NADH dehydrogenase-like (NDH) complex > lumen subcomplex L > component PnsL1
Identifier: 1.1.8.1.4.1
Parent bin: Photosynthesis > photophosphorylation > chlororespiration > NADH dehydrogenase-like (NDH) complex > lumen subcomplex L
